MapMan bin: Chromatin organisation > chromatin structure > structure modulation
Species: Asparagus officinalis
Database: MapMan bin assignment (PLAZA 5.0)
Identifier: 12.1.4
Parent bin: Chromatin organisation > chromatin structure
Child terms with annotated genes: Chromatin organisation > chromatin structure > structure modulation > regulatory factor (DEK) (4)

Chromatin organisation > chromatin structure > structure modulation > regulatory factor (DEK) (4):
- evm.TU.AsparagusV1_10.460.V1.1
- evm.TU.AsparagusV1_08.1972.V1.1
- evm.TU.AsparagusV1_02.1159.V1.1
- evm.TU.AsparagusV1_06.2006.V1.1
